Polypeptide chain elongation in Porphyromonas asaccharolytica DSM 20707

Class: Protein biosynthesis. Proteins placed by automatic annotation (unreviewed entries).

Other members. Genes: efp (Poras_0972, F4KKJ0)
